oleate biosynthesis I (plants)

Organism: Zea mays B73
Source: MaizeGDB_E2P2_B73 E2P2 pathway table (computationally predicted pathway/genome database)

Steps:
1. a stearoyl-[acp] + 2 reduced ferredoxin [iron-sulfur] cluster + dioxygen + 2 H+ => an oleoyl-[acp] + 2 oxidized ferredoxin [iron-sulfur] cluster + 2 H2O (EC 1.14.19.2; RXN-7903)
   enzyme: stearoyl-[acyl-carrier-protein] 9-desaturase, encoded by Zm00001eb025490, Zm00001eb026580, Zm00001eb085820, Zm00001eb143300, Zm00001eb225510, Zm00001eb317790, Zm00001eb364580, Zm00001eb366200, Zm00001eb405090, Zm00001eb413570, Zm00001eb420640
2. an oleoyl-[acp] + H2O => a soluble [acyl-carrier protein] + oleate + H+ (EC 3.1.2.14; 3.1.2.14-RXN)
   enzyme: oleoyl-[acyl-carrier-protein] hydrolase, encoded by Zm00001eb023370, Zm00001eb023380, Zm00001eb094620, Zm00001eb102360, Zm00001eb270390, Zm00001eb277000, Zm00001eb301690, Zm00001eb317680, Zm00001eb358530, Zm00001eb377350, Zm00001eb385960, Zm00001eb433280
3. oleate + coenzyme A + ATP => oleoyl-CoA + AMP + diphosphate (EC 6.2.1.3; RXN-9644)
   enzyme: long-chain-fatty-acid--CoA ligase, encoded by Zm00001eb083110, Zm00001eb093590, Zm00001eb119050, Zm00001eb152410, Zm00001eb153400, Zm00001eb156650, Zm00001eb156790, Zm00001eb158030, Zm00001eb195860, Zm00001eb196590, Zm00001eb200870, Zm00001eb201940, Zm00001eb376490, Zm00001eb393760, Zm00001eb404990, Zm00001eb407800, Zm00001eb417150, Zm00001eb434030

Genes (41): Zm00001eb025490, Zm00001eb026580, Zm00001eb085820, Zm00001eb143300, Zm00001eb225510, Zm00001eb317790, Zm00001eb364580, Zm00001eb366200, Zm00001eb405090, Zm00001eb413570, Zm00001eb420640, Zm00001eb023370, Zm00001eb023380, Zm00001eb094620, Zm00001eb102360, Zm00001eb270390, Zm00001eb277000, Zm00001eb301690, Zm00001eb317680, Zm00001eb358530, Zm00001eb377350, Zm00001eb385960, Zm00001eb433280, Zm00001eb083110, Zm00001eb093590, Zm00001eb119050, Zm00001eb152410, Zm00001eb153400, Zm00001eb156650, Zm00001eb156790, Zm00001eb158030, Zm00001eb195860, Zm00001eb196590, Zm00001eb200870, Zm00001eb201940, Zm00001eb376490, Zm00001eb393760, Zm00001eb404990, Zm00001eb407800, Zm00001eb417150, Zm00001eb434030

Identifier: PWY-5147
Synonyms: stearoyl-ACP desaturation pathway
Pathway class: Oleate Biosynthesis
Linked pathways: a stearoyl-[acp] -> stearate biosynthesis II (bacteria and plants)
Evidence in the reference record: computational

Summary (from the reference record of this pathway):
In most plants, the primary products of the fatty acid biosynthesis pathway (fatty acid elongation -- saturated) are palmitoyl-ACP (16:0-ACP) and stearoyl-ACP (18:0-ACP) which give rise to the two commonly found saturated fatty acids palmitate (16:0) and stearate (18:0) respectively. In addition to saturated fatty acids, plants also produce a large amount of unsaturated fatty acids such as 16:1, 16:2, 16:3, 18:1, 18:2, and 18:3. Stearoyl-ACP desaturase (a delta9 desaturase) is ubiquitous to plants. It introduces the first double bond to stearoyl-ACP in generating oleoyl-ACP (18:1-ACP) which gives rise to oleate (18:1), the most common mono-unsaturated fatty acid. After free oleate and palmitate have been incorporated into lipids, additional double bounds are inserted to give rise to 16:1, 16:2, 16:3, 18:2, and 18:3 unsaturated fatty acids (glycolipid desaturation, phospholipid desaturation).
